Organism: Spirosoma terrae. Proteins placed by automatic annotation (unreviewed entries).

Sub-pathway: 7,8-dihydroneopterin triphosphate from GTP
Step 1 of 1: GTP cyclohydrolase I (EC 3.5.4.16). Genes: folE (GK108_17580, A0A6L9LDW1)
  GTP + H2O = 7,8-dihydroneopterin 3'-triphosphate + formate + H(+) [RHEA:17473]

Pathway: 7,8-dihydroneopterin triphosphate biosynthesis (cofactor biosynthesis) in Spirosoma terrae.
